A KEGG organism pathway
Organism: Aestuariibaculum sp. YM273 (Prokaryotes > Bacteria > Bacteroidota > Aestuariibaculum)
Derived from the reference map by orthology, which does not show that the pathway is active here.

Reaction sequence 1
Step 1: Tetrahydrofolate <=> 5,10-Methylenetetrahydrofolate. 5,10-Methylenetetrahydrofolate + Glycine + H2O <=> Tetrahydrofolate + L-Serine (R00945, EC 2.1.2.1). Catalysed by glycine hydroxymethyltransferase: glyA (RBH94_15000).
Step 2: 5,10-Methylenetetrahydrofolate <=> 5,10-Methenyltetrahydrofolate. 5,10-Methylenetetrahydrofolate + NADP+ <=> 5,10-Methenyltetrahydrofolate + NADPH (R01220, EC 1.5.1.5). Catalysed by methylenetetrahydrofolate dehydrogenase (NADP+) / methenyltetrahydrofolate cyclohydrolase: folD (RBH94_09875).
Step 3: 5,10-Methenyltetrahydrofolate <=> 10-Formyltetrahydrofolate. 5,10-Methenyltetrahydrofolate + H2O <=> 10-Formyltetrahydrofolate + H+ (R01655, EC 3.5.4.9). Catalysed by methylenetetrahydrofolate dehydrogenase (NADP+) / methenyltetrahydrofolate cyclohydrolase: folD.
Step 4: 10-Formyltetrahydrofolate <=> Tetrahydrofolate. Tetrahydrofolate + Formate + ATP <=> ADP + Orthophosphate + 10-Formyltetrahydrofolate (R00943, EC 6.3.4.3). Catalysed by formate--tetrahydrofolate ligase: RBH94_12275.

Reaction sequence 2 (genes listed for only part of it)
Step 1: L-Methionine => S-Adenosyl-L-methionine. Orthophosphate + Diphosphate + S-Adenosyl-L-methionine <=> ATP + L-Methionine + H2O (R00177, EC 2.5.1.6). Catalysed by S-adenosylmethionine synthetase: metK (RBH94_07820).
Step 2: S-Adenosyl-L-methionine => S-Adenosyl-L-homocysteine. Reaction R04858. No gene is listed for this step.
Step 3: S-Adenosyl-L-homocysteine => L-Homocysteine. S-Adenosyl-L-homocysteine + H2O <=> Adenosine + L-Homocysteine (R00192, EC 3.13.2.1). Catalysed by adenosylhomocysteinase: ahcY (RBH94_04435).
Step 4: L-Serine + L-Homocysteine => L-Cystathionine. L-Serine + L-Homocysteine <=> L-Cystathionine + H2O (R01290, EC 4.2.1.22). Catalysed by cystathionine beta-synthase: RBH94_11700.

Further reactions
  5-Methyltetrahydrofolate <=> Tetrahydrofolate. 5-Methyltetrahydrofolate + L-Homocysteine <=> Tetrahydrofolate + L-Methionine (R00946, EC 2.1.1.13). Catalysed by 5-methyltetrahydrofolate--homocysteine methyltransferase: RBH94_08030, metH (RBH94_08035).
  Tetrahydrofolate <=> 5,10-Methylenetetrahydrofolate. [Protein]-S8-aminomethyldihydrolipoyllysine + Tetrahydrofolate <=> Dihydrolipoylprotein + 5,10-Methylenetetrahydrofolate + Ammonia (R04125, EC 2.1.2.10). Catalysed by glycine cleavage system T protein (aminomethyltransferase): gcvT (RBH94_13310).
  5,10-Methylenetetrahydrofolate <=> Dihydrofolate. dUMP + 5,10-Methylenetetrahydrofolate <=> Dihydrofolate + dTMP (R02101, EC 2.1.1.45). Catalysed by thymidylate synthase: RBH94_07710.
  Dihydrofolate <=> Tetrahydrofolate. Tetrahydrofolate + NAD+ <=> Dihydrofolate + NADH + H+ (R00936, EC 1.5.1.3). Catalysed by dihydrofolate reductase: RBH94_07700.
  Dihydrofolate <=> Tetrahydrofolate. Tetrahydrofolate + NADP+ <=> Dihydrofolate + NADPH + H+ (R00939, EC 1.5.1.3). Catalysed by dihydrofolate reductase: RBH94_07700.
  5,10-Methylenetetrahydrofolate => 5-Methyltetrahydrofolate. 5-Methyltetrahydrofolate + NAD+ <=> 5,10-Methylenetetrahydrofolate + NADH + H+ (R07168, EC 1.5.1.54). Catalysed by methylenetetrahydrofolate reductase (NADH): metF (RBH94_08040).
  5,10-Methenyltetrahydrofolate => Folinic acid. Folinic acid <=> 5,10-Methenyltetrahydrofolate + H2O (R02300, EC 2.1.2.10). Catalysed by glycine cleavage system T protein (aminomethyltransferase): gcvT.
  Folinic acid => 5,10-Methenyltetrahydrofolate. ATP + Folinic acid + H+ <=> ADP + Orthophosphate + 5,10-Methenyltetrahydrofolate (R02301, EC 6.3.3.2). Catalysed by 5-formyltetrahydrofolate cyclo-ligase: RBH94_04785.
  5,10-Methenyltetrahydrofolate => Tetrahydrofolate. 5'-Phosphoribosylglycinamide + 5,10-Methenyltetrahydrofolate + H2O <=> 5'-Phosphoribosyl-N-formylglycinamide + Tetrahydrofolate (R04326, EC 2.1.2.2). Catalysed by phosphoribosylglycinamide formyltransferase 1: RBH94_06380.
  10-Formyltetrahydrofolate => Tetrahydrofolate. 10-Formyltetrahydrofolate + H2O <=> Formate + Tetrahydrofolate (R00944, EC 3.5.1.10). Catalysed by formyltetrahydrofolate deformylase: purU (RBH94_00590).
  10-Formyltetrahydrofolate <=> Tetrahydrofolate. 10-Formyltetrahydrofolate + 5'-Phosphoribosylglycinamide <=> Tetrahydrofolate + 5'-Phosphoribosyl-N-formylglycinamide (R04325, EC 2.1.2.2). Catalysed by phosphoribosylglycinamide formyltransferase 1: RBH94_06380.
  10-Formyltetrahydrofolate <=> Tetrahydrofolate. 10-Formyltetrahydrofolate + 1-(5'-Phosphoribosyl)-5-amino-4-imidazolecarboxamide <=> Tetrahydrofolate + 1-(5'-Phosphoribosyl)-5-formamido-4-imidazolecarboxamide (R04560, EC 2.1.2.3). Catalysed by phosphoribosylaminoimidazolecarboxamide formyltransferase / IMP cyclohydrolase: purH (RBH94_08235).
  Folate => Tetrahydrofolate. Tetrahydrofolate + 2 NAD+ <=> Folate + 2 NADH + 2 H+ (R00937, EC 1.5.1.3). Catalysed by dihydrofolate reductase: RBH94_07700.
  Folate => Tetrahydrofolate. Tetrahydrofolate + 2 NADP+ <=> Folate + 2 NADPH + 2 H+ (R00940, EC 1.5.1.3). Catalysed by dihydrofolate reductase: RBH94_07700.
  Folate <=> Dihydrofolate. Dihydrofolate + NAD+ <=> Folate + NADH + H+ (R02235, EC 1.5.1.3). Catalysed by dihydrofolate reductase: RBH94_07700.
  Folate <=> Dihydrofolate. Dihydrofolate + NADP+ <=> Folate + NADPH + H+ (R02236, EC 1.5.1.3). Catalysed by dihydrofolate reductase: RBH94_07700.

Other genes on the map
  gcvP (RBH94_02930): aminomethyl-transferring glycine dehydrogenase [K00281; EC 1.4.4.2]
  lpdA (RBH94_14555): dihydrolipoyl dehydrogenase [K00382; EC 1.8.1.4]
  lpdA (RBH94_15540): dihydrolipoyl dehydrogenase [K00382; EC 1.8.1.4]
  gcvH (RBH94_07320): glycine cleavage system protein GcvH [K02437]

This pathway is One carbon pool by folate - Aestuariibaculum sp. YM273.
KEGG pathway aest00670
Class: Metabolism > Metabolism of cofactors and vitamins

Modules complete in this genome
  C1-unit interconversion, prokaryotes (M00140)
  Glycine cleavage system (M00621)
